phloridzin biosynthesis

Organism: Trifolium pratense
Source: RedcloverCyc enzyme list, placed on PMN pathways by enzyme name (computationally predicted pathway/genome database)

Identifier: PWY-6515
Pathway class: Flavonoid Biosynthesis
Expected taxonomic range: Viridiplantae
Expected taxonomic range: Viridiplantae
References: PMID 20356611, 20410591

Summary (from the reference record of this pathway):
phlorizin is a phenylproponoid derivative also known as phloretin 2-beta glucoside, it is a dihydrochalcone and the structure closely resembles the precursors chalcones [PMID 20356611]. phlorizin was first discovered in 1835 as a bitter tasting compound in barks of apple trees. Its distribution in the plant kingdom seems more widely present in the Malus species. Tissue distribution of the compound differs considerably; in Malus pumila and Lithocarpus polystachyus it mainly exists in fruits, in Malus hupehensis it is found in the stem and root barks, young leaves and fruits. The root bark contained more of it than the stem bark [PMID 20410591]. In Malus domestica, 90% of the soluble phenolics in the leaves is that of the dihydrochalcone phlorizin. This compound has been used for medicinal properties for a long time, modern medicine uses it in the control of blood sugar levels, protective agent to the heart from scavenging oxygen free radicals and antioxidant injuries. Studies have also shown that phlorizin has estrogenic and antiestrogenic activities [PMID 20410591]. Dihydrochalcones are related to flavonoids but very less is known about their biosynthetic route, some enzymes have been cloned and it seems to depend on the presence of a dehydrogenase that can convert the substrate p-dihydrocoumaroyl-CoA from 4-coumaroyl-CoA. No phlorizin biosynthesis occurs in Pyrus communis which is a closely related species of apples. This is due to the absence of the enzyme capable of catalyzing the first step of the biosynthesis namely the formation of p-dihydrocoumaroyl-CoA from 4-coumaroyl-CoA.

Reactions in order:
1. (E)-4-coumaroyl-CoA + NADPH + H+ => dihydro-4-coumaroyl-CoA + NADP+ (EC 1.3.1.117; RXN-11467)
   no enzyme is linked to this step in the database
2. dihydro-4-coumaroyl-CoA + 3 malonyl-CoA + 3 H+ => phloretin + 4 coenzyme A + 3 CO2 (EC 2.3.1.74; RXN-11468)
   no enzyme is linked to this step in the database
3. UDP-α-D-glucose + phloretin => phlorizin + UDP (EC 2.4.1.357; RXN-11465)
   enzyme: phloretin UDP-glycosyltransferase, encoded by TP57577_TGAC_V2_GENE29708, TP57577_TGAC_V2_GENE17466

Genes (2): TP57577_TGAC_V2_GENE29708, TP57577_TGAC_V2_GENE17466
